Riboflavin metabolism in Equus caballus
Subsystem of Path2Models BMID000000140317, a genome-scale metabolic model of Equus caballus. It holds 7 reactions and 12 genes.
The model assigns no subsystems; reactions are grouped by the KEGG pathway of their KEGG reaction, so a group may be only a fragment of its pathway. Arrows are two-way because the pipeline did not curate directions.

- 2 H2O + 2 1,4-benzoquinone <-> 2 hydroquinone + dioxygen in the intracellular. Hydroquinone:oxygen oxidoreductase (EC 1.14.18.1), encoded by TYR. KEGG R02363.
- H2O + FAD <-> 2 H(+) + AMP + flavin mononucleotide in the intracellular. FAD nucleotidohydrolase (EC 3.6.1.18, 3.6.1.9), encoded by ENPP3 or ENPP1. KEGG R00160.
- H(+) + ATP + flavin mononucleotide <-> diphosphate(3-) + FAD in the intracellular. ATP:FMN adenylyltransferase (EC 2.7.7.2), encoded by FLAD1. KEGG R00161.
- H2O + flavin mononucleotide <-> riboflavin + phosphate in the intracellular. riboflavin-5-phosphate phosphohydrolase (acid optimum) (EC 3.1.3.-, 3.1.3.2), encoded by ACP5 or ACP1 or ACP2 or ACP3 or ACP6 or ACP4. KEGG R00548.
- H(+) + flavin mononucleotide + ADP <-> riboflavin + ATP in the intracellular. ATP:riboflavin 5'-phosphotransferase (EC 2.7.1.26), encoded by 100629835. KEGG R00549.
- H(+) + CDP + flavin mononucleotide <-> riboflavin + CTP(3-) in the intracellular. CTP:riboflavin 5'-phosphotransferase (EC 2.7.1.161), encoded by 100629835. KEGG R08574.
- 2 H(+) + NADPH + FAD <-> H(+) + FADH2 + NADP(+) in the intracellular. FADH2:NADP+ oxidoreductase (EC 1.5.1.30, 1.5.1.45), encoded by BLVRB. KEGG R09520.

Genes: TYR, ENPP3, ENPP1, FLAD1, ACP5, ACP1, ACP2, ACP3, ACP6, ACP4, 100629835, BLVRB